Transport, Inner Membrane in Corynebacterium ciconiae DSM 44920
Subsystem of EMBL GEMs Corynebacterium ciconiae DSM 44920, a genome-scale metabolic model of Corynebacterium ciconiae DSM 44920. It holds 116 reactions and 47 genes.
The model file names no subsystems; reactions are grouped by the subsystem or pathway that their identifiers have in BiGG, VMH, KEGG or MetaCyc, so a group may be only a fragment of its pathway.

reaction | equation | compartment | EC | gene rule | PMID
1,2 diacylglycerol transport via flipping (periplasm to cytoplasm, n-C12:0) | 1,2-Diacyl-sn-glycerol (didodecanoyl, n-C12:0) [periplasm] → 1,2-Diacyl-sn-glycerol (didodecanoyl, n-C12:0) [cytosol] | several | - | - | -
1,2 diacylglycerol transport via flipping (periplasm to cytoplasm, n-C14:0) | 1,2-Diacyl-sn-glycerol (ditetradecanoyl, n-C14:0) [periplasm] → 1,2-Diacyl-sn-glycerol (ditetradecanoyl, n-C14:0) [cytosol] | several | - | - | -
1,2 diacylglycerol transport via flipping (periplasm to cytoplasm, n-C16:1) | 1,2-Diacyl-sn-glycerol (dihexadec-9-enoyl, n-C16:1) [periplasm] → 1,2-Diacyl-sn-glycerol (dihexadec-9-enoyl, n-C16:1) [cytosol] | several | - | - | -
1,2 diacylglycerol transport via flipping (periplasm to cytoplasm, n-C18:0) | 1,2-Diacyl-sn-glycerol (dioctadecanoyl, n-C18:0) [periplasm] → 1,2-Diacyl-sn-glycerol (dioctadecanoyl, n-C18:0) [cytosol] | several | - | - | -
1,2 diacylglycerol transport via flipping (periplasm to cytoplasm, n-C18:1) | 1,2-Diacyl-sn-glycerol (dioctadec-11-enoyl, n-C18:1) [periplasm] → 1,2-Diacyl-sn-glycerol (dioctadec-11-enoyl, n-C18:1) [cytosol] | several | - | - | -
2-Acyl-sn-glycero-3-phosphoethanolamine (n-C12:0) transporter via facilitated diffusion (periplasm) | 2-Acyl-sn-glycero-3-phosphoethanolamine (n-C12:0) [periplasm] → 2-Acyl-sn-glycero-3-phosphoethanolamine (n-C12:0) [cytosol] | several | - | - | -
2-Acyl-sn-glycero-3-phosphoethanolamine (n-C14:0) transporter via facilitated diffusion (periplasm) | 2-Acyl-sn-glycero-3-phosphoethanolamine (n-C14:0) [periplasm] → 2-Acyl-sn-glycero-3-phosphoethanolamine (n-C14:0) [cytosol] | several | - | - | -
2-Acyl-sn-glycero-3-phosphoethanolamine (n-C14:1) transporter via facilitated diffusion (periplasm) | 2-Acyl-sn-glycero-3-phosphoethanolamine (n-C14:1) [periplasm] → 2-Acyl-sn-glycero-3-phosphoethanolamine (n-C14:1) [cytosol] | several | - | - | -
2-Acyl-sn-glycero-3-phosphoethanolamine (n-C16:0) transporter via facilitated diffusion (periplasm) | 2-Acyl-sn-glycero-3-phosphoethanolamine (n-C16:0) [periplasm] → 2-Acyl-sn-glycero-3-phosphoethanolamine (n-C16:0) [cytosol] | several | - | - | -
2-Acyl-sn-glycero-3-phosphoethanolamine (n-C16:1) transporter via facilitated diffusion (periplasm) | 2-Acyl-sn-glycero-3-phosphoethanolamine (n-C16:1) [periplasm] → 2-Acyl-sn-glycero-3-phosphoethanolamine (n-C16:1) [cytosol] | several | - | - | -
2-Acyl-sn-glycero-3-phosphoethanolamine (n-C18:0) transporter via facilitated diffusion (periplasm) | 2-Acyl-sn-glycero-3-phosphoethanolamine (n-C18:0) [periplasm] → 2-Acyl-sn-glycero-3-phosphoethanolamine (n-C18:0) [cytosol] | several | - | - | -
2-Acyl-sn-glycero-3-phosphoethanolamine (n-C18:1) transporter via facilitated diffusion (periplasm) | 2-Acyl-sn-glycero-3-phosphoethanolamine (n-C18:1) [periplasm] → 2-Acyl-sn-glycero-3-phosphoethanolamine (n-C18:1) [cytosol] | several | - | - | -
2-Acyl-sn-glycero-3-phosphoglycerol (n-C16:0) transporter via facilitated diffusion (periplasm) | 2-Acyl-sn-glycero-3-phosphoglycerol (n-C16:0) [periplasm] → 2-Acyl-sn-glycero-3-phosphoglycerol (n-C16:0) [cytosol] | several | - | - | -
H+/Isovalerate symport (periplasm) | H+ [periplasm] + 3-Methylbutanoic acid [periplasm] → H+ [cytosol] + 3-Methylbutanoic acid [cytosol] | several | - | WP_018019327.1 | -
Na+/Isovalerate symport (periplasm) | Sodium [periplasm] + 3-Methylbutanoic acid [periplasm] → Sodium [cytosol] + 3-Methylbutanoic acid [cytosol] | several | - | WP_018019327.1 | -
4 hydroxyphenylacetate transport in via proton symport periplasm | H+ [periplasm] + 4-Hydroxyphenylacetate [periplasm] → H+ [cytosol] + 4-Hydroxyphenylacetate [cytosol] | several | - | WP_018018551.1 or WP_018019050.1 | -
5-Dehydro-D-gluconate transport via proton symport, reversible (periplasm) | 5-Dehydro-D-gluconate [periplasm] + H+ [periplasm] ⇌ 5-Dehydro-D-gluconate [cytosol] + H+ [cytosol] | several | - | WP_018018854.1 | -
Acetate reversible transport via proton symport (periplasm) | Acetate [periplasm] + H+ [periplasm] ⇌ Acetate [cytosol] + H+ [cytosol] | several | - | WP_018019327.1 | -
Na+/Acetate symport (periplasm) | Acetate [periplasm] + Sodium [periplasm] ⇌ Acetate [cytosol] + Sodium [cytosol] | several | - | WP_018019327.1 | -
D-alanyl-D-alanine (DalaDala) transport via ABC system (periplasm) | ATP [cytosol] + H2O [cytosol] + D-Alanyl-D-alanine [periplasm] → ADP [cytosol] + D-Alanyl-D-alanine [cytosol] + H+ [cytosol] + Phosphate [cytosol] | several | - | WP_018018977.1 and WP_018019420.1 and WP_018019421.1 and WP_018020239.1 and WP_026161398.1 | -
Arsenite transporter via sodium antiport (periplasm) | Arsenite [cytosol] + Sodium [periplasm] → Sodium [cytosol] + Arsenite [periplasm] | several | - | WP_018018490.1 | -
L-asparate transport via proton symport (3 H) (periplasm) | L-Aspartate [periplasm] + 3 H+ [periplasm] → L-Aspartate [cytosol] + 3 H+ [cytosol] | several | - | WP_018019241.1 or WP_018019705.1 | -
L-aspartate transport in via proton symport (periplasm) | L-Aspartate [periplasm] + H+ [periplasm] → L-Aspartate [cytosol] + H+ [cytosol] | several | - | WP_018019022.1 | -
Butyrate transport via proton symport, reversible (periplasm) | Butyrate (n-C4:0) [periplasm] + H+ [periplasm] ⇌ Butyrate (n-C4:0) [cytosol] + H+ [cytosol] | several | - | WP_018019327.1 | -
Butyrate transport via sodium symport (periplasm) | Butyrate (n-C4:0) [periplasm] + Sodium [periplasm] → Butyrate (n-C4:0) [cytosol] + Sodium [cytosol] | several | - | WP_018019327.1 | -
Calcium transport via ABC system (periplasm) | ATP [cytosol] + H2O [cytosol] + Calcium [periplasm] → ADP [cytosol] + Calcium [cytosol] + H+ [cytosol] + Phosphate [cytosol] | several | 3.6.3.8 | WP_018019329.1 | -
L-Cysteinylglycine (Cys-Gly) transport via ABC system (periplasm) | ATP [cytosol] + H2O [cytosol] + Cys-Gly [periplasm] → ADP [cytosol] + Cys-Gly [cytosol] + H+ [cytosol] + Phosphate [cytosol] | several | - | WP_018018977.1 and WP_018019420.1 and WP_018019421.1 and WP_018020239.1 and WP_026161398.1 | -
Choline transport via proton symport (periplasm) | Choline [periplasm] + H+ [periplasm] → Choline [cytosol] + H+ [cytosol] | several | - | WP_018019120.1 or WP_018019155.1 | -
D-lactate transport via proton symport (periplasm) | H+ [periplasm] + D-Lactate [periplasm] ⇌ H+ [cytosol] + D-Lactate [cytosol] | several | - | WP_018020022.1 | -
Formaldehyde transport via diffusion (periplasm) | Formaldehyde [periplasm] ⇌ Formaldehyde [cytosol] | several | - | none (spontaneous) | -
Iron (II) transport via ABC system (GTP) (periplasm) | GTP [cytosol] + H2O [cytosol] + Fe2+ [periplasm] → Fe2+ [cytosol] + GDP [cytosol] + H+ [cytosol] + Phosphate [cytosol] | several | - | WP_018020393.1 | -
Iron (III) transport via ABC system (GTP) (periplasm) | GTP [cytosol] + H2O [cytosol] + Fe3+ [periplasm] → Fe3+ [cytosol] + GDP [cytosol] + H+ [cytosol] + Phosphate [cytosol] | several | - | WP_018020393.1 | -
Enterochelin transport2 via ABC system periplasm | ATP [cytosol] + Enterochelin [cytosol] + H2O [cytosol] → ADP [cytosol] + H+ [cytosol] + Phosphate [cytosol] + Enterochelin [periplasm] | several | - | WP_018020042.1 | -
L-fucose transport via proton symport (periplasm) | L-Fucose [periplasm] + H+ [periplasm] ⇌ L-Fucose [cytosol] + H+ [cytosol] | several | - | WP_051067235.1 | -
Fumarate transport via proton symport (3 H) (periplasm) | Fumarate [periplasm] + 3 H+ [periplasm] → Fumarate [cytosol] + 3 H+ [cytosol] | several | - | WP_018018472.1 or WP_018019241.1 or WP_018019705.1 | -
Succinate:fumarate antiporter (periplasm) | Succinate [cytosol] + Fumarate [periplasm] ⇌ Fumarate [cytosol] + Succinate [periplasm] | several | - | WP_018018472.1 or WP_018019241.1 or WP_018019705.1 | -
Succintate transport via proton symport (3 H) (periplasm) | 3 H+ [periplasm] + Succinate [periplasm] → 3 H+ [cytosol] + Succinate [cytosol] | several | - | WP_018019241.1 or WP_018019705.1 | -
D-gluconate transport via proton symport, reversible (periplasm) | D-Gluconate [periplasm] + H+ [periplasm] ⇌ D-Gluconate [cytosol] + H+ [cytosol] | several | - | WP_018018343.1 or WP_018018854.1 | -
D-glucose transport in via proton symport (periplasm) | D-Glucose [periplasm] + H+ [periplasm] → D-Glucose [cytosol] + H+ [cytosol] | several | - | WP_083878210.1 | -
D-glucuronate transport via proton symport, reversible (periplasm) | D-Glucuronate [periplasm] + H+ [periplasm] ⇌ D-Glucuronate [cytosol] + H+ [cytosol] | several | - | WP_083878310.1 | -
L-glutamine transport via ABC system (periplasm) | ATP [cytosol] + H2O [cytosol] + L-Glutamine [periplasm] → ADP [cytosol] + L-Glutamine [cytosol] + H+ [cytosol] + Phosphate [cytosol] | several | 3.6.3.21 | WP_018019907.1 and WP_018019908.1 | -
L-glutamate transport via proton symport, reversible (periplasm) | L-Glutamate [periplasm] + H+ [periplasm] ⇌ L-Glutamate [cytosol] + H+ [cytosol] | several | - | WP_018019022.1 | -
4-aminobutyrate/glutamate antiport (periplasm) | 4-Aminobutanoate [cytosol] + L-Glutamate [periplasm] ⇌ L-Glutamate [cytosol] + 4-Aminobutanoate [periplasm] | several | - | - | -
4-aminobutyrate transport in via proton symport (periplasm) | 4-Aminobutanoate [periplasm] + H+ [periplasm] → 4-Aminobutanoate [cytosol] + H+ [cytosol] | several | - | WP_018020226.1 | -
Glycerol-3-phosphate : phosphate antiporter (periplasm) | Phosphate [cytosol] + Glycerol 3-phosphate [periplasm] → Glycerol 3-phosphate [cytosol] + Phosphate [periplasm] | several | - | WP_026161252.1 | -
Glycolate transport via proton symport, reversible (periplasm) | Glycolate [periplasm] + H+ [periplasm] ⇌ Glycolate [cytosol] + H+ [cytosol] | several | - | WP_018020022.1 | -
Glycolate transport via sodium symport (periplasm) | Glycolate [periplasm] + Sodium [periplasm] → Glycolate [cytosol] + Sodium [cytosol] | several | - | WP_018019327.1 | -
Glycerol transport via channel (periplasm) | Glycerol [cytosol] ⇌ Glycerol [periplasm] | several | - | none (spontaneous) | -
H2O transport via diffusion (periplasm) | H2O [periplasm] ⇌ H2O [cytosol] | several | - | none (spontaneous) | -
Hydrogen transport diffusion (periplasm) | H2 [periplasm] ⇌ H2 [cytosol] | several | - | none (spontaneous) | -
Hexanoate transport via proton symport, reversible (periplasm) | H+ [periplasm] + Hexanoate (n-C6:0) [periplasm] ⇌ H+ [cytosol] + Hexanoate (n-C6:0) [cytosol] | several | - | - | -
L-histidine transport via ABC system (periplasm) | ATP [cytosol] + H2O [cytosol] + L-Histidine [periplasm] → ADP [cytosol] + H+ [cytosol] + L-Histidine [cytosol] + Phosphate [cytosol] | several | 3.6.3.21 | WP_018019907.1 and WP_018019908.1 | -
L-idonate transport via proton symport, reversible (periplasm) | H+ [periplasm] + L-Idonate [periplasm] ⇌ H+ [cytosol] + L-Idonate [cytosol] | several | 3.6.3 | WP_018018854.1 | -
L-isoleucine reversible transport via proton symport (periplasm) | H+ [periplasm] + L-Isoleucine [periplasm] ⇌ H+ [cytosol] + L-Isoleucine [cytosol] | several | - | WP_018018981.1 | -
Na+/myo-inositol symporter (periplasm) | Myo-Inositol [periplasm] + Sodium [periplasm] → Myo-Inositol [cytosol] + Sodium [cytosol] | several | - | WP_018020362.1 | -
L-leucine reversible transport via proton symport (periplasm) | H+ [periplasm] + L-Leucine [periplasm] ⇌ H+ [cytosol] + L-Leucine [cytosol] | several | - | WP_018018981.1 | -
L-lactate reversible transport via proton symport (periplasm) | H+ [periplasm] + L-Lactate [periplasm] ⇌ H+ [cytosol] + L-Lactate [cytosol] | several | - | WP_018020022.1 | -
Malate transport via proton symport (3 H) (periplasm) | 3 H+ [periplasm] + L-Malate [periplasm] → 3 H+ [cytosol] + L-Malate [cytosol] | several | - | WP_018019241.1 or WP_018019705.1 | -
Phosphatidate transport via ABC system (n-C12:0, periplasm) | ATP [cytosol] + H2O [cytosol] + 1,2-didodecanoyl-sn-glycerol 3-phosphate [cytosol] → ADP [cytosol] + H+ [cytosol] + Phosphate [cytosol] + 1,2-didodecanoyl-sn-glycerol 3-phosphate [periplasm] | several | - | WP_083878263.1 | -
Phosphatidate transport via ABC system (n-C14:0, periplasm) | ATP [cytosol] + H2O [cytosol] + 1,2-ditetradecanoyl-sn-glycerol 3-phosphate [cytosol] → ADP [cytosol] + H+ [cytosol] + Phosphate [cytosol] + 1,2-ditetradecanoyl-sn-glycerol 3-phosphate [periplasm] | several | - | WP_083878263.1 | -
Phosphatidate transport via ABC system (n-C16:0, periplasm) | ATP [cytosol] + H2O [cytosol] + 1,2-dihexadecanoyl-sn-glycerol 3-phosphate [cytosol] → ADP [cytosol] + H+ [cytosol] + Phosphate [cytosol] + 1,2-dihexadecanoyl-sn-glycerol 3-phosphate [periplasm] | several | - | WP_083878263.1 | -
Phosphatidate transport via ABC system (n-C16:1, periplasm) | ATP [cytosol] + H2O [cytosol] + 1,2-dihexadec-9-enoyl-sn-glycerol 3-phosphate [cytosol] → ADP [cytosol] + H+ [cytosol] + Phosphate [cytosol] + 1,2-dihexadec-9-enoyl-sn-glycerol 3-phosphate [periplasm] | several | - | WP_083878263.1 | -
Phosphatidate transport via ABC system (n-C18:0, periplasm) | ATP [cytosol] + H2O [cytosol] + 1,2-dioctadecanoyl-sn-glycerol 3-phosphate [cytosol] → ADP [cytosol] + H+ [cytosol] + Phosphate [cytosol] + 1,2-dioctadecanoyl-sn-glycerol 3-phosphate [periplasm] | several | - | WP_083878263.1 | -
Phosphatidate transport via ABC system (n-C18:1, periplasm) | ATP [cytosol] + H2O [cytosol] + 1,2-dioctadec-11-enoyl-sn-glycerol 3-phosphate [cytosol] → ADP [cytosol] + H+ [cytosol] + Phosphate [cytosol] + 1,2-dioctadec-11-enoyl-sn-glycerol 3-phosphate [periplasm] | several | - | WP_083878263.1 | -
Phosphatidylethanolamine transport via ABC system (n-C12:0, periplasm) | ATP [cytosol] + H2O [cytosol] + Phosphatidylethanolamine (didodecanoyl, n-C12:0) [cytosol] → ADP [cytosol] + H+ [cytosol] + Phosphate [cytosol] + Phosphatidylethanolamine (didodecanoyl, n-C12:0) [periplasm] | several | - | WP_018018811.1 or WP_083878263.1 | -
Phosphatidylethanolamine transport via ABC system (n-C14:0, periplasm) | ATP [cytosol] + H2O [cytosol] + Phosphatidylethanolamine (ditetradecanoyl, n-C14:0) [cytosol] → ADP [cytosol] + H+ [cytosol] + Phosphate [cytosol] + Phosphatidylethanolamine (ditetradecanoyl, n-C14:0) [periplasm] | several | - | WP_083878263.1 | -
Phosphatidylethanolamine transport via ABC system (n-C14:1, periplasm) | ATP [cytosol] + H2O [cytosol] + Phosphatidylethanolamine (ditetradec-7-enoyl, n-C14:1) [cytosol] → ADP [cytosol] + H+ [cytosol] + Phosphate [cytosol] + Phosphatidylethanolamine (ditetradec-7-enoyl, n-C14:1) [periplasm] | several | - | WP_083878263.1 | -
Phosphatidylethanolamine transport via ABC system (n-C16:0, periplasm) | ATP [cytosol] + H2O [cytosol] + Phosphatidylethanolamine (dihexadecanoyl, n-C16:0) [cytosol] → ADP [cytosol] + H+ [cytosol] + Phosphate [cytosol] + Phosphatidylethanolamine (dihexadecanoyl, n-C16:0) [periplasm] | several | - | WP_018018811.1 or WP_083878263.1 | -
Phosphatidylethanolamine transport via ABC system (n-C16:1, periplasm) | ATP [cytosol] + H2O [cytosol] + Phosphatidylethanolamine (dihexadec-9enoyl, n-C16:1) [cytosol] → ADP [cytosol] + H+ [cytosol] + Phosphate [cytosol] + Phosphatidylethanolamine (dihexadec-9enoyl, n-C16:1) [periplasm] | several | - | WP_018018811.1 or WP_083878263.1 | -
Phosphatidylethanolamine transport via ABC system (n-C18:0, periplasm) | ATP [cytosol] + H2O [cytosol] + Phosphatidylethanolamine (dioctadecanoyl, n-C18:0) [cytosol] → ADP [cytosol] + H+ [cytosol] + Phosphate [cytosol] + Phosphatidylethanolamine (dioctadecanoyl, n-C18:0) [periplasm] | several | - | WP_018018811.1 or WP_083878263.1 | -
Phosphatidylethanolamine transport via ABC system (n-C18:1, periplasm) | ATP [cytosol] + H2O [cytosol] + Phosphatidylethanolamine (dioctadec-11-enoyl, n-C18:1) [cytosol] → ADP [cytosol] + H+ [cytosol] + Phosphate [cytosol] + Phosphatidylethanolamine (dioctadec-11-enoyl, n-C18:1) [periplasm] | several | - | WP_018018811.1 or WP_083878263.1 | -
Phosphatidylglycerol transport via ABC system (n-C12:0, periplasm) | ATP [cytosol] + H2O [cytosol] + Phosphatidylglycerol (didodecanoyl, n-C12:0) [cytosol] → ADP [cytosol] + H+ [cytosol] + Phosphate [cytosol] + Phosphatidylglycerol (didodecanoyl, n-C12:0) [periplasm] | several | - | WP_083878263.1 | -
Phosphatidylglycerol transport via ABC system (n-C14:0, periplasm) | ATP [cytosol] + H2O [cytosol] + Phosphatidylglycerol (ditetradecanoyl, n-C14:0) [cytosol] → ADP [cytosol] + H+ [cytosol] + Phosphate [cytosol] + Phosphatidylglycerol (ditetradecanoyl, n-C14:0) [periplasm] | several | - | WP_083878263.1 | -
Phosphatidylglycerol transport via ABC system (n-C16:0, periplasm) | ATP [cytosol] + H2O [cytosol] + Phosphatidylglycerol (dihexadecanoyl, n-C16:0) [cytosol] → ADP [cytosol] + H+ [cytosol] + Phosphate [cytosol] + Phosphatidylglycerol (dihexadecanoyl, n-C16:0) [periplasm] | several | - | WP_083878263.1 | -
Phosphatidylglycerol transport via ABC system (n-C16:1, periplasm) | ATP [cytosol] + H2O [cytosol] + Phosphatidylglycerol (dihexadec-9-enoyl, n-C16:1) [cytosol] → ADP [cytosol] + H+ [cytosol] + Phosphate [cytosol] + Phosphatidylglycerol (dihexadec-9-enoyl, n-C16:1) [periplasm] | several | - | WP_083878263.1 | -
Phosphatidylglycerol transport via ABC system (n-C18:0, periplasm) | ATP [cytosol] + H2O [cytosol] + Phosphatidylglycerol (dioctadecanoyl, n-C18:0) [cytosol] → ADP [cytosol] + H+ [cytosol] + Phosphate [cytosol] + Phosphatidylglycerol (dioctadecanoyl, n-C18:0) [periplasm] | several | - | WP_083878263.1 | -
Phosphatidylglycerol transport via ABC system (n-C18:1, periplasm) | ATP [cytosol] + H2O [cytosol] + Phosphatidylglycerol (dioctadec-11-enoyl, n-C18:1) [cytosol] → ADP [cytosol] + H+ [cytosol] + Phosphate [cytosol] + Phosphatidylglycerol (dioctadec-11-enoyl, n-C18:1) [periplasm] | several | - | WP_083878263.1 | -
Phosphatidylglycerophosphate transport via ABC system (n-C12:0, periplasm) | ATP [cytosol] + H2O [cytosol] + Phosphatidylglycerophosphate (didodecanoyl, n-C12:0) [cytosol] → ADP [cytosol] + H+ [cytosol] + Phosphate [cytosol] + Phosphatidylglycerophosphate (didodecanoyl, n-C12:0) [periplasm] | several | - | WP_018018811.1 or WP_083878263.1 | -
Phosphatidylglycerophosphate transport via ABC system (n-C14:0, periplasm) | ATP [cytosol] + H2O [cytosol] + Phosphatidylglycerophosphate (ditetradecanoyl, n-C14:0) [cytosol] → ADP [cytosol] + H+ [cytosol] + Phosphate [cytosol] + Phosphatidylglycerophosphate (ditetradecanoyl, n-C14:0) [periplasm] | several | - | WP_083878263.1 | -
Phosphatidylglycerophosphate transport via ABC system (n-C16:0, periplasm) | ATP [cytosol] + H2O [cytosol] + Phosphatidylglycerophosphate (dihexadecanoyl, n-C16:0) [cytosol] → ADP [cytosol] + H+ [cytosol] + Phosphate [cytosol] + Phosphatidylglycerophosphate (dihexadecanoyl, n-C16:0) [periplasm] | several | - | WP_018018811.1 or WP_083878263.1 | -
Phosphatidylglycerophosphate transport via ABC system (n-C16:1, periplasm) | ATP [cytosol] + H2O [cytosol] + Phosphatidylglycerophosphate (dihexadec-9-enoyl, n-C16:1) [cytosol] → ADP [cytosol] + H+ [cytosol] + Phosphate [cytosol] + Phosphatidylglycerophosphate (dihexadec-9-enoyl, n-C16:1) [periplasm] | several | - | WP_018018811.1 or WP_083878263.1 | -
Phosphatidylglycerophosphate transport via ABC system (n-C18:0, periplasm) | ATP [cytosol] + H2O [cytosol] + Phosphatidylglycerophosphate (dioctadecanoyl, n-C18:0) [cytosol] → ADP [cytosol] + H+ [cytosol] + Phosphate [cytosol] + Phosphatidylglycerophosphate (dioctadecanoyl, n-C18:0) [periplasm] | several | - | WP_018018811.1 or WP_083878263.1 | -
Phosphatidylglycerophosphate transport via ABC system (n-C18:1, periplasm) | ATP [cytosol] + H2O [cytosol] + Phosphatidylglycerophosphate (dioctadec-11-enoyl, n-C18:1) [cytosol] → ADP [cytosol] + H+ [cytosol] + Phosphate [cytosol] + Phosphatidylglycerophosphate (dioctadec-11-enoyl, n-C18:1) [periplasm] | several | - | WP_018018811.1 or WP_083878263.1 | -
H+/Propionate symporter (periplasm) | H+ [periplasm] + Propionate (n-C3:0) [periplasm] → H+ [cytosol] + Propionate (n-C3:0) [cytosol] | several | - | WP_018019327.1 | -
Na+/Propionate symporter (periplasm) | Sodium [periplasm] + Propionate (n-C3:0) [periplasm] → Sodium [cytosol] + Propionate (n-C3:0) [cytosol] | several | - | WP_018019327.1 | -
L-Prolinylglycine (Pro-Gly) transport via ABC system (periplasm) | ATP [cytosol] + H2O [cytosol] + L-Prolinylglycine [periplasm] → ADP [cytosol] + H+ [cytosol] + Phosphate [cytosol] + L-Prolinylglycine [cytosol] | several | - | WP_018018977.1 and WP_018019420.1 and WP_018019421.1 and WP_018020239.1 and WP_026161398.1 | -
Putrescine transport in via proton symport | H+ [periplasm] + Putrescine [periplasm] → H+ [cytosol] + Putrescine [cytosol] | several | - | WP_018018672.1 | -
Pyruvate reversible transport via proton symport (periplasm) | H+ [periplasm] + Pyruvate [periplasm] ⇌ H+ [cytosol] + Pyruvate [cytosol] | several | - | WP_018019327.1 | -
Pyruvate transport via sodium symport | Sodium [periplasm] + Pyruvate [periplasm] → Sodium [cytosol] + Pyruvate [cytosol] | several | - | WP_018019327.1 | -
Salmochelin S4 transport via ABC system periplasm | ATP [cytosol] + H2O [cytosol] + Salmochelin-S4 [cytosol] → ADP [cytosol] + H+ [cytosol] + Phosphate [cytosol] + Salmochelin-S4 [periplasm] | several | - | WP_018020042.1 | -
L-serine reversible transport via proton symport (periplasm) | H+ [periplasm] + L-Serine [periplasm] ⇌ H+ [cytosol] + L-Serine [cytosol] | several | - | WP_018019661.1 | -
Shikimate transport in via proton symport (periplasm) | H+ [periplasm] + Shikimate [periplasm] → H+ [cytosol] + Shikimate [cytosol] | several | - | WP_018018813.1 or WP_018019603.1 | -
D Tartrate facilitated transport periplasm | D-tartrate [periplasm] ⇌ D-tartrate [cytosol] | several | - | - | -
D-tartrate transport via proton symport (3 H) (periplasm) | 3 H+ [periplasm] + D-tartrate [periplasm] → 3 H+ [cytosol] + D-tartrate [cytosol] | several | - | WP_018019241.1 | -
L-tyrosine reversible transport via proton symport (periplasm) | H+ [periplasm] + L-Tyrosine [periplasm] ⇌ H+ [cytosol] + L-Tyrosine [cytosol] | several | - | WP_018018673.1 | -
Uracil transport in via proton symport (periplasm) | H+ [periplasm] + Uracil [periplasm] → H+ [cytosol] + Uracil [cytosol] | several | - | WP_018020394.1 | -
L-valine reversible transport via proton symport (periplasm) | H+ [periplasm] + L-Valine [periplasm] ⇌ H+ [cytosol] + L-Valine [cytosol] | several | - | WP_018018981.1 | -
L-arginine transport via ABC system (periplasm) | ATP [cytosol] + H2O [cytosol] + L-Arginine [periplasm] → ADP [cytosol] + L-Arginine [cytosol] + H+ [cytosol] + Phosphate [cytosol] | several | 3.6.3.21 | WP_018019907.1 and WP_018019908.1 | -
Arginine/ornithine antiporter (periplasm) | Ornithine [cytosol] + L-Arginine [periplasm] ⇌ L-Arginine [cytosol] + Ornithine [periplasm] | several | - | WP_051067234.1 | -
L-arginine transport out via proton antiport (cytoplasm to periplasm) | L-Arginine [cytosol] + H+ [periplasm] → H+ [cytosol] + L-Arginine [periplasm] | several | - | WP_018019950.1 | -
Arsenate reversible transport via symport (periplasm) | H+ [periplasm] + Arsenate [periplasm] ⇌ Arsenate [cytosol] + H+ [cytosol] | several | - | - | -
Arsenate transporter via sodium antiport (periplasm) | Arsenate [cytosol] + Sodium [periplasm] → Sodium [cytosol] + Arsenate [periplasm] | several | - | WP_018018490.1 | -
L-cysteine export via ABC system (cytoplasm to periplasm) | ATP [cytosol] + L-Cysteine [cytosol] + H2O [cytosol] → ADP [cytosol] + H+ [cytosol] + Phosphate [cytosol] + L-Cysteine [periplasm] | several | 3.6.3.21 | WP_018018811.1 and WP_083878317.1 | -
L-cysteine uptake via ABC system (periplasm) | ATP [cytosol] + H2O [cytosol] + L-Cysteine [periplasm] → ADP [cytosol] + L-Cysteine [cytosol] + H+ [cytosol] + Phosphate [cytosol] | several | 3.6.3.21 | - | -
D-arabinose transport via proton symport (periplasm) | H+ [periplasm] + D Arabinose [periplasm] → H+ [cytosol] + D Arabinose [cytosol] | several | - | - | -
D-arabinose transport via proton antiport (periplasm) | H+ [periplasm] + D Arabinose [cytosol] → H+ [cytosol] + D Arabinose [periplasm] | several | - | WP_018019229.1 or WP_083878331.1 | -
Glutathione export via ABC system (cytoplasm to periplasm) | ATP [cytosol] + Reduced glutathione [cytosol] + H2O [cytosol] → ADP [cytosol] + H+ [cytosol] + Phosphate [cytosol] + Reduced glutathione [periplasm] | several | - | WP_018018811.1 and WP_083878317.1 | -
Reduced glutathione via ABC system (periplasm) | ATP [cytosol] + H2O [cytosol] + Reduced glutathione [periplasm] → ADP [cytosol] + Reduced glutathione [cytosol] + H+ [cytosol] + Phosphate [cytosol] | several | - | WP_018018977.1 and WP_018018978.1 and WP_018018979.1 and WP_026161541.1 | -
Lactose transport via proton aniport (periplasm) | Lactose [cytosol] + H+ [periplasm] → H+ [cytosol] + Lactose [periplasm] | several | - | WP_083878331.1 | -
Lactose transport via proton symport (periplasm) | H+ [periplasm] + Lactose [periplasm] ⇌ H+ [cytosol] + Lactose [cytosol] | several | - | - | -
L-lysine transport via ABC system (periplasm) | ATP [cytosol] + H2O [cytosol] + L-Lysine [periplasm] → ADP [cytosol] + H+ [cytosol] + L-Lysine [cytosol] + Phosphate [cytosol] | several | 3.6.3.21 | WP_018019907.1 and WP_018019908.1 | -
L-lysine transport out via proton antiport (cytoplasm to periplasm) | L-Lysine [cytosol] + H+ [periplasm] → H+ [cytosol] + L-Lysine [periplasm] | several | - | WP_018019950.1 | -
Melibiose transport in via symport (periplasm) | H+ [periplasm] + Melibiose [periplasm] → H+ [cytosol] + Melibiose [cytosol] | several | - | - | -
Melibiose transport in via antiport (periplasm) | Melibiose [cytosol] + H+ [periplasm] → H+ [cytosol] + Melibiose [periplasm] | several | - | WP_083878331.1 | -
L-threonine efflux transport via proton antiport (periplasm) | L-Threonine [cytosol] + H+ [periplasm] → H+ [cytosol] + L-Threonine [periplasm] | several | - | WP_018018448.1 | -
L-threonine reversible transport via proton symport (periplasm) | H+ [periplasm] + L-Threonine [periplasm] ⇌ H+ [cytosol] + L-Threonine [cytosol] | several | - | - | -